A KEGG organism pathway
Organism: Allomicrovenator marinus (Prokaryotes > Bacteria > Deltaproteobacteria > Allomicrovenator)
The steps and any description are KEGG's general ones. This genome's genes are matched to them by orthology.

Genes
- eno (FRD01_01265): phosphopyruvate hydratase [K01689; EC 4.2.1.11]
- pnp (FRD01_01360): polyribonucleotide nucleotidyltransferase [K00962; EC 2.7.7.8]
- FRD01_23220: DEAD/DEAH box helicase [K11927; EC 5.6.2.7]
- FRD01_21485: RNB domain-containing ribonuclease [K12573; EC 3.1.13.1]
- FRD01_04635: DEAD/DEAH box helicase [K05592; EC 5.6.2.7]
- FRD01_22050: DEAD/DEAH box helicase [K05592; EC 5.6.2.7]
- FRD01_14070: ATP-dependent DNA helicase RecQ [K03654; EC 5.6.2.4]
- FRD01_12230: transcription termination factor Rho [K03628]
- FRD01_21565: transcription termination factor Rho [K03628]
- rny (FRD01_20605): ribonuclease Y [K18682; EC 3.1.-.-]
- FRD01_00075: ribonuclease J [K12574; EC 3.1.-.-]
- dnaK (FRD01_00315): molecular chaperone DnaK [K04043]
- FRD01_01105: Hsp70 family protein [K04043]
- dnaK (FRD01_01390): molecular chaperone DnaK [K04043]
- FRD01_03875: Hsp70 family protein [K04043]
- dnaK (FRD01_11275): molecular chaperone DnaK [K04043]
- dnaK (FRD01_21820): molecular chaperone DnaK [K04043]
- groL (FRD01_00760): chaperonin GroEL [K04077; EC 5.6.1.7]
- ppk1 (FRD01_13585): polyphosphate kinase 1 [K00937; EC 2.7.4.1]
- FRD01_11315: hypothetical protein [K00974; EC 2.7.7.72, 3.1.3.-, 3.1.4.-]

Name of this pathway: RNA degradation - Allomicrovenator marinus
KEGG pathway bbae03018
Class: Genetic Information Processing > Folding, sorting and degradation
